Organism: Cardamine hirsuta
Source: MapMan bin assignment (PLAZA 5.0)

Genes assigned to this bin (1):
- CARHR133320

MapMan bin: Cell wall organisation > pectin > homogalacturonan > biosynthesis > GAUT1:GAUT7 galacturonosyltransferase heterodimer > component GAUT7
Identifier: 21.3.1.1.1.2
Parent bin: Cell wall organisation > pectin > homogalacturonan > biosynthesis > GAUT1:GAUT7 galacturonosyltransferase heterodimer
